One subsystem of Chlorella Ohadii GEM (fayazsoleymani/c_ohadii_GEM), a genome-scale metabolic model of Chlorella ohadii: 1622 reactions and 84 genes (part 1 of 7).
The model file names no subsystems; reactions are grouped by the subsystem or pathway that their identifiers have in BiGG, VMH, KEGG or MetaCyc, so a group may be only a fragment of its pathway.

1. D-gluconate 5-dehydrogenase;5-dehydro-D-gluconate reductase
   5-dehydro-D-gluconate [cytoplasm] + NADPH [cytoplasm] + H+ [cytoplasm] -> pmet_RXN-14367 [0]
   Genes: KAI7837636.1 or KAI7840079.1

2. RXN-14367No1
   5.15165e-05 prot_KAI7837636.1 [0] + pmet_RXN-14367 [0] -> D-gluconate [cytoplasm] + NADP+ [cytoplasm]

3. RXN-14367No2
   3.50382e-05 prot_KAI7840079.1 [0] + pmet_RXN-14367 [0] -> D-gluconate [cytoplasm] + NADP+ [cytoplasm]

4. thiol oxidase, EC 1.8.3.2
   2 Sulfhydryls [mitochondrion] + oxygen [mitochondrion] -> pmet_THIOL-OXIDASE-RXN [0]
   Genes: KAI7838815.1 or KAI7838816.1

5. THIOL-OXIDASE-RXNNo1
   9.14397e-06 prot_KAI7838815.1 [0] + pmet_THIOL-OXIDASE-RXN [0] -> R'C(R)S-S(R)CR' [mitochondrion] + hydrogen peroxide [mitochondrion]

6. THIOL-OXIDASE-RXNNo2
   9.99816e-06 prot_KAI7838816.1 [0] + pmet_THIOL-OXIDASE-RXN [0] -> R'C(R)S-S(R)CR' [mitochondrion] + hydrogen peroxide [mitochondrion]

7. cortisone 5alpha-reductase, EC 1.3.1.22
   cortisone [endoplasmicReticulum] + H+ [endoplasmicReticulum] + NADPH [endoplasmicReticulum] + 5.65086e-05 prot_KAI7843213.1 [0] -> 4,5alpha-dihydrocortisone [endoplasmicReticulum] + NADP+ [endoplasmicReticulum]
   Genes: KAI7842014.1

8. glutaredoxin-dependent peroxiredoxin, EC 1.11.1.25
   Alkyl-Hydro-Peroxides [chloroplast] + Red-Glutaredoxins [chloroplast] + 1.8681e-05 prot_KAI7843054.1 [0] -> Alcohols [chloroplast] + Ox-Glutaredoxins [chloroplast] + H2O [chloroplast]
   Genes: KAI7835532.1

9. ketoisocaproate dioxygenase
   4-methyl-2-oxopentanoate [cytoplasm] + oxygen [cytoplasm] -> pmet_RXN-13640 [0]
   Genes: KAI7838946.1 or KAI7838945.1

10. RXN-13640No1
   1.81338e-05 prot_KAI7838945.1 [0] + pmet_RXN-13640 [0] -> CO2 [cytoplasm] + 3-hydroxy-3-methylbutanoate [cytoplasm]

11. RXN-13640No2
   3.81682e-05 prot_KAI7838946.1 [0] + pmet_RXN-13640 [0] -> CO2 [cytoplasm] + 3-hydroxy-3-methylbutanoate [cytoplasm]

12. phenylacetaldehyde reductase
   NADPH [cytoplasm] + phenylacetaldehyde [cytoplasm] + H+ [cytoplasm] -> pmet_RXN-13536 [0]
   Genes: KAI7838215.1 or KAI7843560.1

13. RXN-13536No1
   2.76406e-05 prot_KAI7838215.1 [0] + pmet_RXN-13536 [0] -> 2-phenylethanol [cytoplasm] + NADP+ [cytoplasm]

14. RXN-13536No2
   1.9061e-05 prot_KAI7843560.1 [0] + pmet_RXN-13536 [0] -> 2-phenylethanol [cytoplasm] + NADP+ [cytoplasm]

15. protein-lysine 6-oxidase, EC 1.4.3.13
   oxygen [cytoplasm] + Protein-L-lysine [cytoplasm] + H2O [cytoplasm] + 2.04261e-05 prot_KAI7837147.1 [0] -> ammonium [cytoplasm] + CPD-8649 [cytoplasm] + hydrogen peroxide [cytoplasm]
   Genes: KAI7844420.1

16. hydroxylamine reductase, EC 1.7.99.1
   Donor-H2 [cytoplasm] + hydroxylamine [cytoplasm] + H+ [cytoplasm] -> pmet_HYDROXYLAMINE-REDUCTASE-RXN [0]
   Genes: KAI7835279.1 or KAI7838688.1 or KAI7844494.1 or KAI7844495.1

17. HYDROXYLAMINE-REDUCTASE-RXNNo1
   9.42027e-06 prot_KAI7844494.1 [0] + pmet_HYDROXYLAMINE-REDUCTASE-RXN [0] -> ammonium [cytoplasm] + Acceptor [cytoplasm] + H2O [cytoplasm]

18. HYDROXYLAMINE-REDUCTASE-RXNNo2
   1.92463e-05 prot_KAI7835279.1 [0] + pmet_HYDROXYLAMINE-REDUCTASE-RXN [0] -> ammonium [cytoplasm] + Acceptor [cytoplasm] + H2O [cytoplasm]

19. HYDROXYLAMINE-REDUCTASE-RXNNo3
   8.61545e-06 prot_KAI7844495.1 [0] + pmet_HYDROXYLAMINE-REDUCTASE-RXN [0] -> ammonium [cytoplasm] + Acceptor [cytoplasm] + H2O [cytoplasm]

20. HYDROXYLAMINE-REDUCTASE-RXNNo4
   8.2341e-06 prot_KAI7838688.1 [0] + pmet_HYDROXYLAMINE-REDUCTASE-RXN [0] -> ammonium [cytoplasm] + Acceptor [cytoplasm] + H2O [cytoplasm]

21. nucleoside triphosphate phosphatase;nucleoside triphosphate diphosphohydrolase;nucleoside triphosphate phosphohydrolase, EC 3.6.1.5
   Nucleoside-Triphosphates [cytoplasm] + 2 H2O [cytoplasm] + 6.69788e-06 prot_KAI7838688.1 [0] -> Nucleoside-Monophosphates [cytoplasm] + 2 phosphate [cytoplasm] + 2 H+ [cytoplasm]
   Genes: KAI7844404.1

22. mycophenolic acid acyl-glucuronide esterase, EC 3.1.1.93
   mycophenolic acid O-acyl-glucuronide [cytoplasm] + H2O [cytoplasm] + 4.17337e-05 prot_KAI7837013.1 [0] -> mycophenolate [cytoplasm] + D-Glucopyranuronate [cytoplasm] + H+ [cytoplasm]
   Genes: KAI7838825.1

23. p-nitrophenyl-beta-D-galactoside beta-galactosidase, EC 3.2.1.23
   p-nitrophenyl-beta-D-galactoside [endoplasmicReticulum] + H2O [endoplasmicReticulum] + 1.21954e-05 prot_KAI7845588.1 [0] -> D-galactopyranose [endoplasmicReticulum] + 4-nitrophenol [endoplasmicReticulum] + H+ [endoplasmicReticulum]
   Genes: KAI7843402.1

24. dehydroepiandrosterone sulfotransferase, EC 2.8.2.15
   3'-phosphoadenylyl-sulfate [endoplasmicReticulum] + 3-beta-hydroxyandrost-5-en-17-one [endoplasmicReticulum] + 0.000156318 prot_KAI7844583.1 [0] -> 3-beta-hydroxyandrost-5-en-17-one 3-sulfate [endoplasmicReticulum] + H+ [endoplasmicReticulum] + adenosine 3',5'-bisphosphate [endoplasmicReticulum]
   Genes: KAI7841289.1

25. indole peroxygenase (indolin-2-one-forming)
   hydrogen peroxide [cytoplasm] + indole [cytoplasm] + 1.7576e-05 prot_KAI7845624.1 [0] -> indolin-2-one [cytoplasm] + H2O [cytoplasm]
   Genes: KAI7843115.1

26. phytoene desaturase;15-cis phytoene desaturase, EC 1.3.5.5
   2 PLASTOQUINONE [chloroplast] + 15-cis-phytoene [chloroplast] + 1.15753e-05 prot_KAI7841107.1 [0] -> 9,15,9'-tri-cis-zeta-carotene [chloroplast] + 2 Plastoquinols [chloroplast]
   Genes: KAI7845015.1

27. 3-isopropylmalate dehydrogenase (decarboxylating);beta-isopropylmalate dehydrogenase, EC 1.1.1.85
   NAD+ [mitochondrion] + (2R,3S)-3-isopropylmalate [mitochondrion] + 1.01336e-05 prot_KAI7836944.1 [0] -> CO2 [mitochondrion] + NADH [mitochondrion] + 4-methyl-2-oxopentanoate [mitochondrion]
   Genes: KAI7839151.1

28. AMIDASE-RXN, EC 3.5.1.4
   Monocarboxylic-Acid-Amides [cytoplasm] + H2O [cytoplasm] -> pmet_AMIDASE-RXN [0]
   Genes: KAI7836709.1 or KAI7839845.1 or KAI7841639.1

29. AMIDASE-RXNNo1
   5.58671e-06 prot_KAI7841639.1 [0] + pmet_AMIDASE-RXN [0] -> ammonium [cytoplasm] + Monocarboxylates [cytoplasm]

30. AMIDASE-RXNNo2
   4.95521e-06 prot_KAI7836709.1 [0] + pmet_AMIDASE-RXN [0] -> ammonium [cytoplasm] + Monocarboxylates [cytoplasm]

31. AMIDASE-RXNNo3
   7.00107e-06 prot_KAI7839845.1 [0] + pmet_AMIDASE-RXN [0] -> ammonium [cytoplasm] + Monocarboxylates [cytoplasm]

32. 3-oxooctadecanoyl-CoA reductase;3-oxo-acyl-CoA reductase
   3-oxooctadecanoyl-CoA [endoplasmicReticulum] + H+ [endoplasmicReticulum] + NADPH [endoplasmicReticulum] -> pmet_RXN-9544 [0]
   Genes: KAI7845568.1 or KAI7841591.1 or KAI7844061.1 or KAI7845572.1 or KAI7845748.1 or KAI7845749.1

33. RXN-9544No1
   2.88297e-05 prot_KAI7841591.1 [0] + pmet_RXN-9544 [0] -> (3R)-3-hydroxyoctadecanoyl-CoA [endoplasmicReticulum] + NADP+ [endoplasmicReticulum]

34. RXN-9544No2
   8.6278e-05 prot_KAI7845748.1 [0] + pmet_RXN-9544 [0] -> (3R)-3-hydroxyoctadecanoyl-CoA [endoplasmicReticulum] + NADP+ [endoplasmicReticulum]

35. RXN-9544No3
   9.39865e-05 prot_KAI7844061.1 [0] + pmet_RXN-9544 [0] -> (3R)-3-hydroxyoctadecanoyl-CoA [endoplasmicReticulum] + NADP+ [endoplasmicReticulum]

36. RXN-9544No4
   7.94225e-05 prot_KAI7845749.1 [0] + pmet_RXN-9544 [0] -> (3R)-3-hydroxyoctadecanoyl-CoA [endoplasmicReticulum] + NADP+ [endoplasmicReticulum]

37. RXN-9544No5
   4.12099e-05 prot_KAI7845568.1 [0] + pmet_RXN-9544 [0] -> (3R)-3-hydroxyoctadecanoyl-CoA [endoplasmicReticulum] + NADP+ [endoplasmicReticulum]

38. RXN-9544No6
   3.2481e-05 prot_KAI7845572.1 [0] + pmet_RXN-9544 [0] -> (3R)-3-hydroxyoctadecanoyl-CoA [endoplasmicReticulum] + NADP+ [endoplasmicReticulum]

39. acyl-coA hydrolase (long chain);Acyl-coenzyme A thioesterase 9, mitochondrial;Cytosolic acyl coenzyme A thioester hydrolase;acyl-CoA thioesterase;S-acyl fatty acid synthase thioesterase, medium chain_mitochondrion, EC 3.1.2.20
   H2O [mitochondrion] + ACYL-COA [mitochondrion] -> pmet_ACYL-COA-HYDROLASE-RXN [0]
   Genes: KAI7836532.1 or KAI7836665.1

40. ACYL-COA-HYDROLASE-RXNNo1
   4.19615e-05 prot_KAI7836532.1 [0] + pmet_ACYL-COA-HYDROLASE-RXN [0] -> H+ [mitochondrion] + CoA [mitochondrion] + Carboxylates [mitochondrion]

41. ACYL-COA-HYDROLASE-RXNNo2
   2.55598e-05 prot_KAI7836665.1 [0] + pmet_ACYL-COA-HYDROLASE-RXN [0] -> H+ [mitochondrion] + CoA [mitochondrion] + Carboxylates [mitochondrion]

42. prolyl 4-hydroxylase_endoplasmicReticulum, EC 1.14.11.2
   oxygen [endoplasmicReticulum] + 2-oxoglutarate [endoplasmicReticulum] + PROCOLLAGEN-L-PROLINE [endoplasmicReticulum] -> pmet_1.14.11.2-RXN [0]
   Genes: KAI7841633.1 or KAI7842327.1 or KAI7835432.1 or KAI7836362.1 or KAI7841722.1 or KAI7842228.1 or KAI7843569.1 or KAI7843911.1

43. 1.14.11.2-RXNNo1
   2.7591e-05 prot_KAI7841722.1 [0] + pmet_1.14.11.2-RXN [0] -> CO2 [endoplasmicReticulum] + CPD-6321 [endoplasmicReticulum] + succinate [endoplasmicReticulum]

44. 1.14.11.2-RXNNo2
   4.07001e-05 prot_KAI7842228.1 [0] + pmet_1.14.11.2-RXN [0] -> CO2 [endoplasmicReticulum] + CPD-6321 [endoplasmicReticulum] + succinate [endoplasmicReticulum]

45. 1.14.11.2-RXNNo3
   2.57582e-05 prot_KAI7842327.1 [0] + pmet_1.14.11.2-RXN [0] -> CO2 [endoplasmicReticulum] + CPD-6321 [endoplasmicReticulum] + succinate [endoplasmicReticulum]

46. 1.14.11.2-RXNNo4
   2.1744e-05 prot_KAI7843569.1 [0] + pmet_1.14.11.2-RXN [0] -> CO2 [endoplasmicReticulum] + CPD-6321 [endoplasmicReticulum] + succinate [endoplasmicReticulum]

47. 1.14.11.2-RXNNo5
   4.85745e-05 prot_KAI7843911.1 [0] + pmet_1.14.11.2-RXN [0] -> CO2 [endoplasmicReticulum] + CPD-6321 [endoplasmicReticulum] + succinate [endoplasmicReticulum]

48. 1.14.11.2-RXNNo6
   1.92838e-05 prot_KAI7835432.1 [0] + pmet_1.14.11.2-RXN [0] -> CO2 [endoplasmicReticulum] + CPD-6321 [endoplasmicReticulum] + succinate [endoplasmicReticulum]

49. 1.14.11.2-RXNNo7
   5.47169e-05 prot_KAI7836362.1 [0] + pmet_1.14.11.2-RXN [0] -> CO2 [endoplasmicReticulum] + CPD-6321 [endoplasmicReticulum] + succinate [endoplasmicReticulum]

50. 1.14.11.2-RXNNo8
   2.08082e-05 prot_KAI7841633.1 [0] + pmet_1.14.11.2-RXN [0] -> CO2 [endoplasmicReticulum] + CPD-6321 [endoplasmicReticulum] + succinate [endoplasmicReticulum]

51. sanguinarine reductase_endoplasmicReticulum, EC 1.3.1.107
   NADH-P-OR-NOP [endoplasmicReticulum] + sanguinarine [endoplasmicReticulum] -> pmet_RXN-9276 [0]
   Genes: KAI7844306.1 or KAI7845701.1

52. RXN-9276No1
   2.92601e-05 prot_KAI7844306.1 [0] + pmet_RXN-9276 [0] -> NAD-P-OR-NOP [endoplasmicReticulum] + dihydrosanguinarine [endoplasmicReticulum]

53. RXN-9276No2
   9.17257e-05 prot_KAI7845701.1 [0] + pmet_RXN-9276 [0] -> NAD-P-OR-NOP [endoplasmicReticulum] + dihydrosanguinarine [endoplasmicReticulum]

54. GLUTARATE-SEMIALDEHYDE-DEHYDROGENASE-RXN_endoplasmicReticulum
   H2O [endoplasmicReticulum] + NAD+ [endoplasmicReticulum] + glutarate semialdehyde [endoplasmicReticulum] -> pmet_GLUTARATE-SEMIALDEHYDE-DEHYDROGENASE-RXN [0]
   Genes: KAI7841070.1 or KAI7843680.1

55. GLUTARATE-SEMIALDEHYDE-DEHYDROGENASE-RXNNo1
   7.62421e-06 prot_KAI7843680.1 [0] + pmet_GLUTARATE-SEMIALDEHYDE-DEHYDROGENASE-RXN [0] -> 2 H+ [endoplasmicReticulum] + NADH [endoplasmicReticulum] + glutarate [endoplasmicReticulum]

56. GLUTARATE-SEMIALDEHYDE-DEHYDROGENASE-RXNNo2
   1.98629e-05 prot_KAI7841070.1 [0] + pmet_GLUTARATE-SEMIALDEHYDE-DEHYDROGENASE-RXN [0] -> 2 H+ [endoplasmicReticulum] + NADH [endoplasmicReticulum] + glutarate [endoplasmicReticulum]

57. tRXN_2-PHOSPHO-4-CYTIDINE-5-DIPHOSPHO-2-C-MET_mi_ch
   2-phospho-4-(cytidine 5'-diphospho)-2-C-methyl-D-erythritol [mitochondrion] -> 2-phospho-4-(cytidine 5'-diphospho)-2-C-methyl-D-erythritol [chloroplast]

58. tRXN_3-oxo-stearoyl-ACPs_cy_mi
   3-oxo-stearoyl-ACPs [cytoplasm] -> 3-oxo-stearoyl-ACPs [mitochondrion]

59. tRXN_4-CYTIDINE-5-DIPHOSPHO-2-C_ch_mi
   4-(cytidine 5'-diphospho)-2-C-methyl-D-erythritol [chloroplast] -> 4-(cytidine 5'-diphospho)-2-C-methyl-D-erythritol [mitochondrion]

60. tRXN_5-AMINO-LEVULINATE_ch_th
   5-aminolevulinate [chloroplast] -> 5-aminolevulinate [thylakoidPlastid]

61. tRXN_5-P-BETA-D-RIBOSYL-AMINE_mi_ch
   5-phospho-beta-D-ribosylamine [mitochondrion] -> 5-phospho-beta-D-ribosylamine [chloroplast]

62. tRXN_5-PHOSPHORIBOSYL-5-AMINOIMIDAZOLE_ch_ex
   5-amino-1-(5-phospho-beta-D-ribosyl)imidazole [chloroplast] -> 5-amino-1-(5-phospho-beta-D-ribosyl)imidazole [extracellular]

63. tRXN_ACETALD_cy_ch
   acetaldehyde [cytoplasm] -> acetaldehyde [chloroplast]

64. tRXN_ADENYLOSUCC_cy_ch
   adenylo-succinate [cytoplasm] -> adenylo-succinate [chloroplast]

65. tRXN_AMMONIUM_cy_ex
   ammonium [cytoplasm] -> ammonium [extracellular]

66. tRXN_C05758_ch_cy
   trans-Dodec-2-enoyl-[acp] [chloroplast] -> trans-Dodec-2-enoyl-[acp] [cytoplasm]

67. tRXN_C15493_cy_en
   9-cis-Retinoic acid [cytoplasm] -> 9-cis-Retinoic acid [endoplasmicReticulum]

68. tRXN_C16_0-chain_cy_ex
   FA 16:0 chain [cytoplasm] -> FA 16:0 chain [extracellular]

69. tRXN_C18_1-chain_cy_ex
   FA 18:1(9Z) chain [cytoplasm] -> FA 18:1(9Z) chain [extracellular]

70. tRXN_C18_3-chain_cy_ex
   FA 18:3(9Z,12Z,15Z) chain [cytoplasm] -> FA 18:3(9Z,12Z,15Z) chain [extracellular]

71. tRXN_CARBAMYUL-L-ASPARTATE_cy_mi
   N-carbamoyl-L-aspartate [cytoplasm] -> N-carbamoyl-L-aspartate [mitochondrion]

72. tRXN_CDP-DGp-34_1_ch_cy
   [GP1301] CDP-DG(18:1(9Z)/16:0), prokaryotic [chloroplast] -> [GP1301] CDP-DG(18:1(9Z)/16:0), prokaryotic [cytoplasm]

73. tRXN_CDP-ETHANOLAMINE_mi_en
   CDP-ethanolamine [mitochondrion] -> CDP-ethanolamine [endoplasmicReticulum]

74. tRXN_CHLOROACETIC-ACID_cy_en
   2-chloroacetate [cytoplasm] -> 2-chloroacetate [endoplasmicReticulum]

75. tRXN_CO-A_cy_en
   CoA [cytoplasm] -> CoA [endoplasmicReticulum]

76. tRXN_CPD-12575_cy_ch
   UDP-alpha-D-glucose [cytoplasm] -> UDP-alpha-D-glucose [chloroplast]

77. tRXN_CPD-13357_cy_ch
   (2R)-2,3-dihydroxy-3-methylbutanoate [cytoplasm] -> (2R)-2,3-dihydroxy-3-methylbutanoate [chloroplast]

78. tRXN_CPD-14553_cy_ch
   UDP-alpha-D-galactose [cytoplasm] -> UDP-alpha-D-galactose [chloroplast]

79. digalactosyldiacylglycerol synthase
   [GL0501] MGDG(18:2(9Z,12Z)/16:4(4Z,7Z,10Z,13Z)), prokaryotic [chloroplast] + UDP-alpha-D-galactose [chloroplast] + 4.17337e-05 prot_KAI7845853.1 [0] -> [GL0501] DGDG(18:2(9Z,12Z)/16:4(4Z,7Z,10Z,13Z)), prokaryotic [chloroplast] + H+ [chloroplast] + UDP [chloroplast]
   Genes: KAI7836746.1 Closed in the default model.

80. sn-2 acyl-lipid omega-3 desaturase, chloroplastic
   [GL0501] DGDG(18:2(9Z,12Z)/16:4(4Z,7Z,10Z,13Z)), prokaryotic [chloroplast] + 2 H+ [chloroplast] + oxygen [chloroplast] + 2 Reduced-ferredoxins [chloroplast] + 5.29559e-05 prot_KAI7845853.1 [0] -> [GL0501] DGDG(18:3(9Z,12Z,15Z)/16:4(4Z,7Z,10Z,13Z)), prokaryotic [chloroplast] + 2 H2O [chloroplast] + 2 Oxidized-ferredoxins [chloroplast]
   Genes: KAI7841385.1 Closed in the default model.

81. tRXN_CPD-2189_ch_cy
   [GL0501] MGDG(18:2(9Z,12Z)/16:2(7Z,10Z)), prokaryotic [chloroplast] -> [GL0501] MGDG(18:2(9Z,12Z)/16:2(7Z,10Z)), prokaryotic [cytoplasm]

82. tRXN_CPD-8073_ch_th
   1-18:2-2-16:0-monogalactosyldiacylglycerol [chloroplast] -> 1-18:2-2-16:0-monogalactosyldiacylglycerol [thylakoidPlastid]

83. tRXN_CPD-8078_ch_th
   [GL0501] MGDG(18:3(9Z,12Z,15Z)/16:2(7Z,10Z)), prokaryotic [chloroplast] -> [GL0501] MGDG(18:3(9Z,12Z,15Z)/16:2(7Z,10Z)), prokaryotic [thylakoidPlastid]

84. tRXN_CPD-8078_ch_cy
   [GL0501] MGDG(18:3(9Z,12Z,15Z)/16:2(7Z,10Z)), prokaryotic [chloroplast] -> [GL0501] MGDG(18:3(9Z,12Z,15Z)/16:2(7Z,10Z)), prokaryotic [cytoplasm]

85. tRXN_CPD-8086_ch_cy
   [GP0401] PG(18:2(9Z,12Z)/16:0), prokaryotic [chloroplast] -> [GP0401] PG(18:2(9Z,12Z)/16:0), prokaryotic [cytoplasm]

86. tRXN_CPD1F-133_ch_cy
   violaxanthin [chloroplast] -> violaxanthin [cytoplasm]

87. tRXN_Charged-GLT-tRNAs_mi_ch
   Charged-GLT-tRNAs [mitochondrion] -> Charged-GLT-tRNAs [chloroplast]

88. tRXN_D-ERYTHRO-IMIDAZOLE-GLYCEROL-P_ch_cy
   D-erythro-1-(imidazol-4-yl)-glycerol 3-phosphate [chloroplast] -> D-erythro-1-(imidazol-4-yl)-glycerol 3-phosphate [cytoplasm]

89. tRXN_DCDP_cy_mi
   dCDP [cytoplasm] -> dCDP [mitochondrion]

90. tRXN_DCMP_mi_cy
   dCMP [mitochondrion] -> dCMP [cytoplasm]

91. tRXN_DGp-32_0_ch_cy
   [GL0201] DG(16:0/16:0), prokaryotic [chloroplast] -> [GL0201] DG(16:0/16:0), prokaryotic [cytoplasm]

92. tRXN_DI-H-OROTATE_mi_cy
   (S)-dihydroorotate [mitochondrion] -> (S)-dihydroorotate [cytoplasm]

93. tRXN_GERANYLGERANYL-PP_th_ch
   geranylgeranyl diphosphate [thylakoidPlastid] -> geranylgeranyl diphosphate [chloroplast]

94. tRXN_GERANYLGERANYL-PP_th_mi
   geranylgeranyl diphosphate [thylakoidPlastid] -> geranylgeranyl diphosphate [mitochondrion]

95. tRXN_GLN_mi_cy
   L-glutamine [mitochondrion] -> L-glutamine [cytoplasm]

96. tRXN_GLN_mi_ch
   L-glutamine [mitochondrion] -> L-glutamine [chloroplast]

97. tRXN_GMP_mi_cy
   GMP [mitochondrion] -> GMP [cytoplasm]

98. tRXN_INDOLE-3-GLYCEROL-P_ch_mi
   (1S,2R)-1-C-(indol-3-yl)glycerol 3-phosphate [chloroplast] -> (1S,2R)-1-C-(indol-3-yl)glycerol 3-phosphate [mitochondrion]

99. tRXN_L-HISTIDINOL-P_cy_ch
   L-histidinol phosphate [cytoplasm] -> L-histidinol phosphate [chloroplast]

100. tRXN_L-ORNITHINE_cy_mi
   L-ornithine [cytoplasm] -> L-ornithine [mitochondrion]

101. tRXN_LL-DIAMINOPIMELATE_mi_ch
   L,L-diaminopimelate [mitochondrion] -> L,L-diaminopimelate [chloroplast]

102. tRXN_MG-PROTOPORPHYRIN-MONOMETHYL-ESTER_cy_th
   magnesium-protoporphyrin IX 13-monomethyl ester [cytoplasm] -> magnesium-protoporphyrin IX 13-monomethyl ester [thylakoidPlastid]

103. tRXN_MGDG34-backbone_cy_ex
   MGDG C34 backbone [cytoplasm] -> MGDG C34 backbone [extracellular]

104. tRXN_MONO-VINYL-PROTOCHLOROPHYLLIDE-A_mi_en
   protochlorophyllide a [mitochondrion] -> protochlorophyllide a [endoplasmicReticulum]

105. tRXN_N-5-PHOSPHORIBOSYL-ANTHRANILATE_cy_ch
   N-(5-phosphoribosyl)-anthranilate [cytoplasm] -> N-(5-phosphoribosyl)-anthranilate [chloroplast]

106. tRXN_OXIDIZED-GLUTATHIONE_mi_cy
   glutathione disulfide [mitochondrion] -> glutathione disulfide [cytoplasm]

107. tRXN_Oxidized-ferredoxins_th_cy
   Oxidized-ferredoxins [thylakoidPlastid] -> Oxidized-ferredoxins [cytoplasm]

108. tRXN_PA-32_0_ch_cy
   [GP1001] PA(16:0/16:0), prokaryotic [chloroplast] -> [GP1001] PA(16:0/16:0), prokaryotic [cytoplasm]

109. tRXN_PA-36_2_3_en_cy
   [GP1001] PA(18:1(9Z)/18:1(9Z)) [endoplasmicReticulum] -> [GP1001] PA(18:1(9Z)/18:1(9Z)) [cytoplasm]

110. tRXN_PAPS_cy_mi
   3'-phosphoadenylyl-sulfate [cytoplasm] -> 3'-phosphoadenylyl-sulfate [mitochondrion]

111. tRXN_PAp-34_1_ch_cy
   [GP1001] PA(18:1(9Z)/16:0), prokaryotic [chloroplast] -> [GP1001] PA(18:1(9Z)/16:0), prokaryotic [cytoplasm]

112. tRXN_PE-36_3_1_en_th
   [GP0201] PE(18:0/18:3(5Z,9Z,12Z)) [endoplasmicReticulum] -> [GP0201] PE(18:0/18:3(5Z,9Z,12Z)) [thylakoidPlastid]

113. tRXN_PE-36_4_1_en_cy
   [GP0201] PE(18:1(9Z)/18:3(5Z,9Z,12Z)) [endoplasmicReticulum] -> [GP0201] PE(18:1(9Z)/18:3(5Z,9Z,12Z)) [cytoplasm]

114. tRXN_PE36-backbone_cy_ex
   PE backbone [cytoplasm] -> PE backbone [extracellular]

115. tRXN_PGPp-34_1_ch_cy
   [GP0501] PGP(18:1(9Z)/16:0), prokaryotic [chloroplast] -> [GP0501] PGP(18:1(9Z)/16:0), prokaryotic [cytoplasm]

116. tRXN_PHOSPHO-ENOL-PYRUVATE_cy_mi
   phosphoenolpyruvate [cytoplasm] -> phosphoenolpyruvate [mitochondrion]

117. tRXN_PHOSPHO-ENOL-PYRUVATE_cy_ch
   phosphoenolpyruvate [cytoplasm] -> phosphoenolpyruvate [chloroplast]

118. tRXN_PHOSPHORIBOSYL-ATP_th_cy
   1-(5-phospho-beta-D-ribosyl)-ATP [thylakoidPlastid] -> 1-(5-phospho-beta-D-ribosyl)-ATP [cytoplasm]

119. tRXN_PI-34_1_ch_cy
   [GP0601] PI(18:1(9Z)/16:0) [chloroplast] -> [GP0601] PI(18:1(9Z)/16:0) [cytoplasm]

120. tRXN_PRPP_cy_mi
   5-phospho-alpha-D-ribose 1-diphosphate [cytoplasm] -> 5-phospho-alpha-D-ribose 1-diphosphate [mitochondrion]

121. tRXN_PRPP_cy_th
   5-phospho-alpha-D-ribose 1-diphosphate [cytoplasm] -> 5-phospho-alpha-D-ribose 1-diphosphate [thylakoidPlastid]

122. tRXN_Pi_ch_mi
   phosphate [chloroplast] -> phosphate [mitochondrion]

123. tRXN_Plastoquinols_th_ch
   Plastoquinols [thylakoidPlastid] -> Plastoquinols [chloroplast]

124. tRXN_R-3-hydroxystearoyl-ACPs_mi_ch
   R-3-hydroxystearoyl-ACPs [mitochondrion] -> R-3-hydroxystearoyl-ACPs [chloroplast]

125. tRXN_RIBOSE-5P_ch_cy
   RIBOSE-5P [chloroplast] -> RIBOSE-5P [cytoplasm]

126. tRXN_SINAPOYL-COA_cy_en
   sinapoyl-CoA [cytoplasm] -> sinapoyl-CoA [endoplasmicReticulum]

127. tRXN_SQDGp-32_0_ch_cy
   [GL0501] SQDG(16:0/16:0), prokaryotic [chloroplast] -> [GL0501] SQDG(16:0/16:0), prokaryotic [cytoplasm]

128. tRXN_SQDGp-34_2_ch_th
   [GL0501] SQDG(18:2(9Z,12Z)/16:0), prokaryotic [chloroplast] -> [GL0501] SQDG(18:2(9Z,12Z)/16:0), prokaryotic [thylakoidPlastid]

129. tRXN_STEARIC_ACID_cy_en
   stearate [cytoplasm] -> stearate [endoplasmicReticulum]

130. tRXN_Stearoyl-ACPs_ch_cy
   Stearoyl-ACPs [chloroplast] -> Stearoyl-ACPs [cytoplasm]

131. tRXN_Stearoyl-ACPs_ch_th
   Stearoyl-ACPs [chloroplast] -> Stearoyl-ACPs [thylakoidPlastid]

132. tRXN_VAL_mi_cy
   L-valine [mitochondrion] -> L-valine [cytoplasm]

133. tRXN_XANTHOSINE-5-PHOSPHATE_cy_mi
   XMP [cytoplasm] -> XMP [mitochondrion]

134. tRXN_ATP_cy_th
   ATP [cytoplasm] -> ATP [thylakoidPlastid]

135. tRXN_ATP_cy_en
   ATP [cytoplasm] -> ATP [endoplasmicReticulum]

136. tRXN_WATER_mi_th
   H2O [mitochondrion] -> H2O [thylakoidPlastid]

137. tRXN_AMP_mi_cy
   AMP [mitochondrion] -> AMP [cytoplasm]

138. tRXN_PPI_mi_cy
   diphosphate [mitochondrion] -> diphosphate [cytoplasm]

139. tRXN_SER_mi_cy
   L-serine [mitochondrion] -> L-serine [cytoplasm]

140. tRXN_PROTON_th_ex
   H+ [thylakoidPlastid] -> H+ [extracellular]

141. tRXN_OXYGEN-MOLECULE_th_ch
   oxygen [thylakoidPlastid] -> oxygen [chloroplast]

142. tRXN_CO-A_mi_en
   CoA [mitochondrion] -> CoA [endoplasmicReticulum]

143. tRXN_Pi_en_mi
   phosphate [endoplasmicReticulum] -> phosphate [mitochondrion]

144. tRXN_NADPH_en_th
   NADPH [endoplasmicReticulum] -> NADPH [thylakoidPlastid]

145. tRXN_WATER_ex_th
   H2O [extracellular] -> H2O [thylakoidPlastid]

146. tRXN_CARBON-DIOXIDE_mi_en
   CO2 [mitochondrion] -> CO2 [endoplasmicReticulum]

147. tRXN_AMP_ch_cy
   AMP [chloroplast] -> AMP [cytoplasm]

148. tRXN_PPI_th_cy
   diphosphate [thylakoidPlastid] -> diphosphate [cytoplasm]

149. tRXN_NAD_ch_en
   NAD+ [chloroplast] -> NAD+ [endoplasmicReticulum]

150. tRXN_S-ADENOSYLMETHIONINE_mi_cy
   S-adenosyl-L-methionine [mitochondrion] -> S-adenosyl-L-methionine [cytoplasm]

151. type I protein arginine methyltransferase, EC 2.1.1.319
   Protein-L-Arginines [cytoplasm] + 2 S-adenosyl-L-methionine [cytoplasm] -> pmet_RXN-17121 [0]
   Genes: KAI7837271.1 or KAI7840346.1 or KAI7843757.1

152. RXN-17121No1
   0.00100228 prot_KAI7840346.1 [0] + pmet_RXN-17121 [0] -> 2 S-adenosyl-L-homocysteine [cytoplasm] + Protein-N-omega-dimethyl-arginine [cytoplasm] + 2 H+ [cytoplasm]

153. RXN-17121No2
   0.000701169 prot_KAI7843757.1 [0] + pmet_RXN-17121 [0] -> 2 S-adenosyl-L-homocysteine [cytoplasm] + Protein-N-omega-dimethyl-arginine [cytoplasm] + 2 H+ [cytoplasm]

154. RXN-17121No3
   0.000660696 prot_KAI7837271.1 [0] + pmet_RXN-17121 [0] -> 2 S-adenosyl-L-homocysteine [cytoplasm] + Protein-N-omega-dimethyl-arginine [cytoplasm] + 2 H+ [cytoplasm]

155. tricin synthase, EC 2.1.1.175
   tricetin [cytoplasm] + 2 S-adenosyl-L-methionine [cytoplasm] + 0.000950547 prot_KAI7846180.1 [0] -> 2 S-adenosyl-L-homocysteine [cytoplasm] + tricin [cytoplasm] + 2 H+ [cytoplasm]
   Genes: KAI7843197.1

156. tRXN_NADH_en_ch
   NADH [endoplasmicReticulum] -> NADH [chloroplast]

157. tRXN_PPI_en_cy
   diphosphate [endoplasmicReticulum] -> diphosphate [cytoplasm]

158. tRXN_L-ASPARTATE-SEMIALDEHYDE_mi_cy
   L-aspartate 4-semialdehyde [mitochondrion] -> L-aspartate 4-semialdehyde [cytoplasm]

159. tRXN_CARBON-DIOXIDE_th_en
   CO2 [thylakoidPlastid] -> CO2 [endoplasmicReticulum]

160. tRXN_PPI_ch_cy
   diphosphate [chloroplast] -> diphosphate [cytoplasm]

161. tRXN_AMMONIUM_ch_ex
   ammonium [chloroplast] -> ammonium [extracellular]

162. tRXN_L-ALPHA-ALANINE_mi_cy
   L-alanine [mitochondrion] -> L-alanine [cytoplasm]

163. tRXN_AICAR_ch_mi
   5-amino-1-(5-phospho-D-ribosyl)imidazole-4-carboxamide [chloroplast] -> 5-amino-1-(5-phospho-D-ribosyl)imidazole-4-carboxamide [mitochondrion]

164. tRXN_GLYCEROL-3P_mi_en
   sn-glycerol 3-phosphate [mitochondrion] -> sn-glycerol 3-phosphate [endoplasmicReticulum]

165. acyl-acp:sn-glycerol-3-phosphate 1-O-acyltransferase (glycerol-3-phosphate acyltransferase), EC 2.3.1.15
   sn-glycerol 3-phosphate [endoplasmicReticulum] + Palmitoyl-ACPs [endoplasmicReticulum] + 9.04953e-05 prot_KAI7844557.1 [0] -> 1-palmitoyl-sn-glycerol 3-phosphate [endoplasmicReticulum] + Acyl-carrier protein [endoplasmicReticulum]
   Genes: KAI7841453.1

166. tRXN_ACP_en_mi
   Acyl-carrier protein [endoplasmicReticulum] -> Acyl-carrier protein [mitochondrion]

167. tRXN_NADP_th_en
   NADP+ [thylakoidPlastid] -> NADP+ [endoplasmicReticulum]

168. tRXN_2-KETOGLUTARATE_ch_mi
   2-oxoglutarate [chloroplast] -> 2-oxoglutarate [mitochondrion]

169. tRXN_DPG_ch_cy
   3-phospho-D-glyceroyl phosphate [chloroplast] -> 3-phospho-D-glyceroyl phosphate [cytoplasm]

170. tRXN_CMP_en_cy
   CMP [endoplasmicReticulum] -> CMP [cytoplasm]

171. tRXN_CPD-8076_th_cy
   [GL0501] MGDG(18:3(9Z,12Z,15Z)/16:1(7Z)), prokaryotic [thylakoidPlastid] -> [GL0501] MGDG(18:3(9Z,12Z,15Z)/16:1(7Z)), prokaryotic [cytoplasm]

172. tRXN_OXYGEN-MOLECULE_ex_ch
   oxygen [extracellular] -> oxygen [chloroplast]

173. tRXN_OXYGEN-MOLECULE_ex_en
   oxygen [extracellular] -> oxygen [endoplasmicReticulum]

174. tRXN_Reduced-ferredoxins_cy_th
   Reduced-ferredoxins [cytoplasm] -> Reduced-ferredoxins [thylakoidPlastid]

175. tRXN_AMP_en_cy
   AMP [endoplasmicReticulum] -> AMP [cytoplasm]

176. tRXN_SO3_mi_ch
   sulfite [mitochondrion] -> sulfite [chloroplast]

177. tRXN_DELTA3-ISOPENTENYL-PP_cy_th
   isopentenyl diphosphate [cytoplasm] -> isopentenyl diphosphate [thylakoidPlastid]

178. tRXN_CTP_cy_en
   CTP [cytoplasm] -> CTP [endoplasmicReticulum]

179. tRXN_CTP_cy_ch
   CTP [cytoplasm] -> CTP [chloroplast]

180. tRXN_CTP_cy_mi
   CTP [cytoplasm] -> CTP [mitochondrion]

181. tRXN_IMP_mi_cy
   IMP [mitochondrion] -> IMP [cytoplasm]

182. tRXN_O-PHOSPHO-L-HOMOSERINE_ch_cy
   O-phospho-L-homoserine [chloroplast] -> O-phospho-L-homoserine [cytoplasm]

183. selenocystathione synthase
   L-selenocysteine [cytoplasm] + O-phospho-L-homoserine [cytoplasm] -> pmet_RXN-12728 [0]
   Genes: KAI7839042.1 or KAI7840160.1 or KAI7841107.1

184. RXN-12728No1
   2.75099e-05 prot_KAI7839042.1 [0] + pmet_RXN-12728 [0] -> L-selenocystathionine [cytoplasm] + phosphate [cytoplasm]

185. RXN-12728No2
   1.55471e-05 prot_KAI7840160.1 [0] + pmet_RXN-12728 [0] -> L-selenocystathionine [cytoplasm] + phosphate [cytoplasm]

186. RXN-12728No3
   1.39576e-05 prot_KAI7841107.1 [0] + pmet_RXN-12728 [0] -> L-selenocystathionine [cytoplasm] + phosphate [cytoplasm]

187. tRXN_L-DELTA1-PYRROLINE_5-CARBOXYLATE_mi_cy
   (S)-1-pyrroline-5-carboxylate [mitochondrion] -> (S)-1-pyrroline-5-carboxylate [cytoplasm]

188. tRXN_HYDROGEN-PEROXIDE_ch_cy
   hydrogen peroxide [chloroplast] -> hydrogen peroxide [cytoplasm]

189. tRXN_FUM_ch_mi
   fumarate [chloroplast] -> fumarate [mitochondrion]

190. tRXN_CPD1F-119_ch_en
   lutein [chloroplast] -> lutein [endoplasmicReticulum]

191. tRXN_CPD1F-119_ch_cy
   lutein [chloroplast] -> lutein [cytoplasm]

192. tRXN_P-RIBOSYL-4-SUCCCARB-AMINOIMIDAZOLE_cy_ch
   5'-phosphoribosyl-4-(N-succinocarboxamide)-5-aminoimidazole [cytoplasm] -> 5'-phosphoribosyl-4-(N-succinocarboxamide)-5-aminoimidazole [chloroplast]

193. tRXN_2-KETO-3-METHYL-VALERATE_ch_cy
   (S)-3-methyl-2-oxopentanoate [chloroplast] -> (S)-3-methyl-2-oxopentanoate [cytoplasm]

194. tRXN_UROPORPHYRINOGEN-III_ch_th
   uroporphyrinogen-III [chloroplast] -> uroporphyrinogen-III [thylakoidPlastid]

195. tRXN_PHE_cy_mi
   L-phenylalanine [cytoplasm] -> L-phenylalanine [mitochondrion]

196. tRXN_DIVINYL-PROTOCHLOROPHYLLIDE-A_th_mi
   3,8-divinyl protochlorophyllide a [thylakoidPlastid] -> 3,8-divinyl protochlorophyllide a [mitochondrion]

197. tRXN_DIVINYL-PROTOCHLOROPHYLLIDE-A_th_en
   3,8-divinyl protochlorophyllide a [thylakoidPlastid] -> 3,8-divinyl protochlorophyllide a [endoplasmicReticulum]

198. tRXN_UMP_th_cy
   UMP [thylakoidPlastid] -> UMP [cytoplasm]

199. tRXN_DEOXYXYLULOSE-5P_cy_mi
   1-deoxy-D-xylulose 5-phosphate [cytoplasm] -> 1-deoxy-D-xylulose 5-phosphate [mitochondrion]

200. tRXN_MESO-DIAMINOPIMELATE_ch_cy
   meso-diaminopimelate [chloroplast] -> meso-diaminopimelate [cytoplasm]

201. tRXN_GLT-tRNAs_ch_mi
   GLT-tRNAs [chloroplast] -> GLT-tRNAs [mitochondrion]

202. tRXN_CPD1F-130_ch_cy
   zeaxanthin [chloroplast] -> zeaxanthin [cytoplasm]

203. tRXN_PHOSPHORIBOSYL-CARBOXY-AMINOIMIDAZOLE_ex_cy
   5-amino-1-(5-phospho-D-ribosyl)imidazole-4-carboxylate [extracellular] -> 5-amino-1-(5-phospho-D-ribosyl)imidazole-4-carboxylate [cytoplasm]

204. tRXN_Oleoyl-ACPs_th_ch
   Oleoyl-ACPs [thylakoidPlastid] -> Oleoyl-ACPs [chloroplast]

205. tRXN_SHIKIMATE_cy_mi
   shikimate [cytoplasm] -> shikimate [mitochondrion]

206. tRXN_Palmitoyl-ACPs_ch_cy
   Palmitoyl-ACPs [chloroplast] -> Palmitoyl-ACPs [cytoplasm]

207. tRXN_Palmitoyl-ACPs_ch_en
   Palmitoyl-ACPs [chloroplast] -> Palmitoyl-ACPs [endoplasmicReticulum]

208. tRXN_Palmitoyl-ACPs_ch_mi
   Palmitoyl-ACPs [chloroplast] -> Palmitoyl-ACPs [mitochondrion]

209. tRXN_PHOSPHORIBULOSYL-FORMIMINO-AICAR-P_cy_ch
   phosphoribulosylformimino-AICAR-phosphate [cytoplasm] -> phosphoribulosylformimino-AICAR-phosphate [chloroplast]

210. tRXN_PLASTOQUINONE_ch_th
   PLASTOQUINONE [chloroplast] -> PLASTOQUINONE [thylakoidPlastid]

211. tRXN_MALONYL-COA_en_cy
   malonyl-CoA [endoplasmicReticulum] -> malonyl-CoA [cytoplasm]

212. tRXN_MALONYL-COA_en_mi
   malonyl-CoA [endoplasmicReticulum] -> malonyl-CoA [mitochondrion]

213. tRXN_5-P-RIBOSYL-N-FORMYLGLYCINEAMIDE_mi_ch
   N2-formyl-N1-(5-phospho-beta-D-ribosyl)glycinamide [mitochondrion] -> N2-formyl-N1-(5-phospho-beta-D-ribosyl)glycinamide [chloroplast]

214. tRXN_CHLOROPHYLLIDE-A_mi_th
   chlorophyllide a [mitochondrion] -> chlorophyllide a [thylakoidPlastid]

215. tRXN_PALMITATE_mi_cy
   palmitate [mitochondrion] -> palmitate [cytoplasm]

216. tRXN_Beta-3-hydroxybutyryl-ACPs_mi_ch
   Beta-3-hydroxybutyryl-ACPs [mitochondrion] -> Beta-3-hydroxybutyryl-ACPs [chloroplast]

217. tRXN_L-CITRULLINE_mi_cy
   L-citrulline [mitochondrion] -> L-citrulline [cytoplasm]

218. tRXN_1-KETO-2-METHYLVALERATE_cy_ch
   (R)-2,3-dihydroxy-3-methylpentanoate [cytoplasm] -> (R)-2,3-dihydroxy-3-methylpentanoate [chloroplast]

219. tRXN_OROTATE_cy_th
   orotate [cytoplasm] -> orotate [thylakoidPlastid]

220. tRXN_CPD-2190_th_cy
   [GL0501] MGDG(18:3(9Z,12Z,15Z)/16:3(7Z,10Z,13Z)), prokaryotic [thylakoidPlastid] -> [GL0501] MGDG(18:3(9Z,12Z,15Z)/16:3(7Z,10Z,13Z)), prokaryotic [cytoplasm]

221. tRXN_DGDGp-34_7_th_cy
   [GL0501] DGDG(18:3(9Z,12Z,15Z)/16:4(4Z,7Z,10Z,13Z)), prokaryotic [thylakoidPlastid] -> [GL0501] DGDG(18:3(9Z,12Z,15Z)/16:4(4Z,7Z,10Z,13Z)), prokaryotic [cytoplasm]

222. tRXN_SQDGp-34_3_th_cy
   [GL0501] SQDG(18:3(9Z,12Z,15Z)/16:0), prokaryotic [thylakoidPlastid] -> [GL0501] SQDG(18:3(9Z,12Z,15Z)/16:0), prokaryotic [cytoplasm]

223. tRXN_PE-36_4_th_cy
   [GP0201] PE(18:0/18:4(5Z,9Z,12Z,15Z)) [thylakoidPlastid] -> [GP0201] PE(18:0/18:4(5Z,9Z,12Z,15Z)) [cytoplasm]

224. tRXN_C00718_2_cy_ch
   Amylose, X+2 glucose units [cytoplasm] -> Amylose, X+2 glucose units [chloroplast]

225. O-succinylhomoserine lyase
   O-succinyl-L-homoserine [cytoplasm] + H2O [cytoplasm] -> pmet_METBALT-RXN [0]
   Genes: KAI7839042.1 or KAI7840160.1 or KAI7841107.1 Closed in the default model.

226. METBALT-RXNNo1
   2.16801e-05 prot_KAI7839042.1 [0] + pmet_METBALT-RXN [0] -> 2-oxobutanoate [cytoplasm] + ammonium [cytoplasm] + succinate [cytoplasm] + H+ [cytoplasm]

227. METBALT-RXNNo2
   1.97277e-05 prot_KAI7840160.1 [0] + pmet_METBALT-RXN [0] -> 2-oxobutanoate [cytoplasm] + ammonium [cytoplasm] + succinate [cytoplasm] + H+ [cytoplasm]

228. METBALT-RXNNo3
   1.35482e-05 prot_KAI7841107.1 [0] + pmet_METBALT-RXN [0] -> 2-oxobutanoate [cytoplasm] + ammonium [cytoplasm] + succinate [cytoplasm] + H+ [cytoplasm]

229. chorismate pyruvate-lyase (amino-accepting; anthranilate-forming)
   chorismate [chloroplast] + AMMONIA [chloroplast] -> pmet_R00985 [0]
   Genes: KAI7840842.1 and KAI7843038.1 Closed in the default model.

230. sn-2 acyl-lipid omega-3 desaturase, chloroplastic
   [GL0501] MGDG(18:3(9Z,12Z,15Z)/16:2(7Z,10Z)), prokaryotic [chloroplast] + 2 H+ [chloroplast] + oxygen [chloroplast] + 2 Reduced-ferredoxins [chloroplast] + 9.04953e-05 prot_KAI7845853.1 [0] -> [GL0501] MGDG(18:3(9Z,12Z,15Z)/16:3(7Z,10Z,13Z)), prokaryotic [chloroplast] + 2 H2O [chloroplast] + 2 Oxidized-ferredoxins [chloroplast]
   Genes: KAI7841385.1 Closed in the default model.

231. tRXN_CPD-2190_ch_cy
   [GL0501] MGDG(18:3(9Z,12Z,15Z)/16:3(7Z,10Z,13Z)), prokaryotic [chloroplast] -> [GL0501] MGDG(18:3(9Z,12Z,15Z)/16:3(7Z,10Z,13Z)), prokaryotic [cytoplasm] Closed in the default model.

232. hydrogen selenide:NADP+ oxidoreductase_mitochondrion
   3 H2O [mitochondrion] + 3 NADP+ [mitochondrion] + CPD-678 [mitochondrion] -> pmet_R03596 [0]
   Genes: (KAI7844094.1 and KAI7845690.1) or KAI7841322.1 Closed in the default model.

233. tRXN_3-oxo-stearoyl-ACPs_cy_ch
   3-oxo-stearoyl-ACPs [cytoplasm] -> 3-Oxostearoyl-[acp] [chloroplast] Closed in the default model.

234. tRXN_ACETYL-GLU_mi_th
   ACETYL-GLU [mitochondrion] -> N-acetyl-L-glutamate [thylakoidPlastid] Closed in the default model.

235. tRXN_AMMONIA_cy_ch
   ammonia [cytoplasm] -> AMMONIA [chloroplast] Closed in the default model.

Subsystem: Transport